Organism: Alteromonas marina. Proteins placed by automatic annotation (unreviewed entries).

Sub-pathway: AMP from ADP
Step 1 of 1: adenylate kinase (EC 2.7.4.3). Genes: adk (RJ41_15710, A0A0B3Y7N8)
  AMP + ATP = 2 ADP [RHEA:12973]

Sub-pathway: AMP from adenine
Step 1 of 1: adenine phosphoribosyltransferase (EC 2.4.2.7). Genes: apt (RJ41_15750, A0A0B3YWD9)
  AMP + diphosphate = 5-phospho-alpha-D-ribose 1-diphosphate + adenine [RHEA:16609]

Pathway: AMP biosynthesis via salvage pathway (purine metabolism) in Alteromonas marina.
